Peptidoglycan biosynthesis - Dyella terrae
KEGG pathway dta00550
Organism: Dyella terrae (Prokaryotes > Bacteria > other Gammaproteobacteria > Dyella)
Derived from the reference map by orthology, which does not show that the pathway is active here.
Class: Metabolism > Glycan biosynthesis and metabolism

Reactions:
UDP-N-acetyl-alpha-D-glucosamine => UDP-N-acetyl-3-(1-carboxyvinyl)-D-glucosamine. Phosphoenolpyruvate + UDP-N-acetyl-alpha-D-glucosamine <=> UDP-N-acetyl-3-(1-carboxyvinyl)-D-glucosamine + Orthophosphate (R00660, EC 2.5.1.7). Catalysed by UDP-N-acetylglucosamine 1-carboxyvinyltransferase: DYST_04139.
UDP-N-acetyl-3-(1-carboxyvinyl)-D-glucosamine => UDP-N-acetylmuramate. UDP-N-acetylmuramate + NAD+ <=> UDP-N-acetyl-3-(1-carboxyvinyl)-D-glucosamine + NADH + H+ (R03191, EC 1.3.1.98). Catalysed by UDP-N-acetylmuramate dehydrogenase: DYST_04794.
UDP-N-acetylmuramate => UDP-N-acetylmuramoyl-L-alanine. ATP + UDP-N-acetylmuramate + L-Alanine <=> ADP + Orthophosphate + UDP-N-acetylmuramoyl-L-alanine (R03193, EC 6.3.2.8). Catalysed by UDP-N-acetylmuramate--alanine ligase: DYST_03896.
UDP-N-acetylmuramoyl-L-alanyl-gamma-D-glutamyl-L-lysine + D-Alanyl-D-alanine => UDPMurNAc(oyl-L-Ala-D-gamma-Glu-L-Lys-D-Ala-D-Ala). ATP + UDP-N-acetylmuramoyl-L-alanyl-gamma-D-glutamyl-L-lysine + D-Alanyl-D-alanine <=> ADP + Orthophosphate + UDPMurNAc(oyl-L-Ala-D-gamma-Glu-L-Lys-D-Ala-D-Ala) (R04573, EC 6.3.2.10). Catalysed by UDP-N-acetylmuramoyl-tripeptide--D-alanyl-D-alanine ligase: DYST_03892.
UDPMurNAc(oyl-L-Ala-D-gamma-Glu-L-Lys-D-Ala-D-Ala) + di-trans,poly-cis-Undecaprenyl phosphate => MurAc(oyl-L-Ala-D-gamma-Glu-L-Lys-D-Ala-D-Ala)-diphospho-undecaprenol. UDPMurNAc(oyl-L-Ala-D-gamma-Glu-L-Lys-D-Ala-D-Ala) + di-trans,poly-cis-Undecaprenyl phosphate <=> UMP + MurAc(oyl-L-Ala-D-gamma-Glu-L-Lys-D-Ala-D-Ala)-diphospho-undecaprenol (R05629, EC 2.7.8.13). Catalysed by phospho-N-acetylmuramoyl-pentapeptide-transferase: DYST_03893.
MurAc(oyl-L-Ala-D-gamma-Glu-L-Lys-D-Ala-D-Ala)-diphospho-undecaprenol => Undecaprenyl-diphospho-N-acetylmuramoyl-(N-acetylglucosamine)-L-alanyl-gamma-D-glutamyl-L-lysyl-D-alanyl-D-alanine. MurAc(oyl-L-Ala-D-gamma-Glu-L-Lys-D-Ala-D-Ala)-diphospho-undecaprenol + UDP-N-acetyl-alpha-D-glucosamine <=> Undecaprenyl-diphospho-N-acetylmuramoyl-(N-acetylglucosamine)-L-alanyl-gamma-D-glutamyl-L-lysyl-D-alanyl-D-alanine + UDP (R05662, EC 2.4.1.227). Catalysed by UDP-N-acetylglucosamine--N-acetylmuramyl-(pentapeptide) pyrophosphoryl-undecaprenol N-acetylglucosamine transferase: DYST_03895.
UDP-N-acetylmuramoyl-L-alanyl-D-glutamate => UDP-N-acetylmuramoyl-L-alanyl-gamma-D-glutamyl-meso-2,6-diaminopimelate. ATP + UDP-N-acetylmuramoyl-L-alanyl-D-glutamate + meso-2,6-Diaminoheptanedioate <=> ADP + Orthophosphate + UDP-N-acetylmuramoyl-L-alanyl-gamma-D-glutamyl-meso-2,6-diaminopimelate (R02788, EC 6.3.2.13). Catalysed by UDP-N-acetylmuramoyl-L-alanyl-D-glutamate--2,6-diaminopimelate ligase: DYST_03891.
UDP-N-acetylmuramoyl-L-alanyl-gamma-D-glutamyl-meso-2,6-diaminopimelate + D-Alanyl-D-alanine => UDP-N-acetylmuramoyl-L-alanyl-D-glutamyl-6-carboxy-L-lysyl-D-alanyl-D-alanine. ATP + UDP-N-acetylmuramoyl-L-alanyl-gamma-D-glutamyl-meso-2,6-diaminopimelate + D-Alanyl-D-alanine <=> ADP + Orthophosphate + UDP-N-acetylmuramoyl-L-alanyl-D-glutamyl-6-carboxy-L-lysyl-D-alanyl-D-alanine (R04617, EC 6.3.2.10). Catalysed by UDP-N-acetylmuramoyl-tripeptide--D-alanyl-D-alanine ligase: DYST_03892.
UDP-N-acetylmuramoyl-L-alanyl-D-glutamyl-6-carboxy-L-lysyl-D-alanyl-D-alanine + di-trans,poly-cis-Undecaprenyl phosphate => Undecaprenyl-diphospho-N-acetylmuramoyl-L-alanyl-D-glutamyl-meso-2,6-diaminopimeloyl-D-alanyl-D-alanine. UDP-N-acetylmuramoyl-L-alanyl-D-glutamyl-6-carboxy-L-lysyl-D-alanyl-D-alanine + di-trans,poly-cis-Undecaprenyl phosphate <=> UMP + Undecaprenyl-diphospho-N-acetylmuramoyl-L-alanyl-D-glutamyl-meso-2,6-diaminopimeloyl-D-alanyl-D-alanine (R05630, EC 2.7.8.13). Catalysed by phospho-N-acetylmuramoyl-pentapeptide-transferase: DYST_03893.
Undecaprenyl-diphospho-N-acetylmuramoyl-L-alanyl-D-glutamyl-meso-2,6-diaminopimeloyl-D-alanyl-D-alanine => Undecaprenyl-diphospho-N-acetylmuramoyl-(N-acetylglucosamine)-L-alanyl-D-glutamyl-meso-2,6-diaminopimeloyl-D-alanyl-D-alanine. Undecaprenyl-diphospho-N-acetylmuramoyl-L-alanyl-D-glutamyl-meso-2,6-diaminopimeloyl-D-alanyl-D-alanine + UDP-N-acetyl-alpha-D-glucosamine <=> Undecaprenyl-diphospho-N-acetylmuramoyl-(N-acetylglucosamine)-L-alanyl-D-glutamyl-meso-2,6-diaminopimeloyl-D-alanyl-D-alanine + UDP (R05032, EC 2.4.1.227). Catalysed by UDP-N-acetylglucosamine--N-acetylmuramyl-(pentapeptide) pyrophosphoryl-undecaprenol N-acetylglucosamine transferase: DYST_03895.
UDP-N-acetylmuramoyl-L-alanine => UDP-N-acetyl-alpha-D-muramoyl-L-alanyl-L-glutamate. ATP + UDP-N-acetylmuramoyl-L-alanine + L-Glutamate <=> ADP + Orthophosphate + UDP-N-acetyl-alpha-D-muramoyl-L-alanyl-L-glutamate (R12272, EC 6.3.2.53). Catalysed by UDP-N-acetylmuramoyl-L-alanine---L-glutamate ligase: DYST_04094.
UDP-N-acetyl-alpha-D-muramoyl-L-alanyl-L-glutamate => UDP-N-acetylmuramoyl-L-alanyl-D-glutamate. ATP + UDP-N-acetyl-alpha-D-muramoyl-L-alanyl-L-glutamate + H2O <=> AMP + Diphosphate + UDP-N-acetylmuramoyl-L-alanyl-D-glutamate (R12271, EC 5.1.1.23). Catalysed by UDP-N-acetyl-alpha-D-muramoyl-L-alanyl-L-glutamate epimerase: DYST_04093.
UDP-N-acetyl-3-(1-carboxyvinyl)-D-glucosamine => UDP-N-acetylmuramate. UDP-N-acetylmuramate + NADP+ <=> UDP-N-acetyl-3-(1-carboxyvinyl)-D-glucosamine + NADPH + H+ (R03192, EC 1.3.1.98). Catalysed by UDP-N-acetylmuramate dehydrogenase: DYST_04794.
D-Alanine <=> D-Alanyl-D-alanine. ATP + 2 D-Alanine <=> ADP + Orthophosphate + D-Alanyl-D-alanine (R01150, EC 6.3.2.4). Catalysed by D-alanine-D-alanine ligase: DYST_03897.
trans,trans-Farnesyl diphosphate => di-trans,poly-cis-Undecaprenyl diphosphate. trans,trans-Farnesyl diphosphate + 8 Isopentenyl diphosphate <=> di-trans,poly-cis-Undecaprenyl diphosphate + 8 Diphosphate (R06447, EC 2.5.1.31). Catalysed by undecaprenyl diphosphate synthase: DYST_04485.
di-trans,poly-cis-Undecaprenyl diphosphate => di-trans,poly-cis-Undecaprenyl phosphate. di-trans,poly-cis-Undecaprenyl diphosphate + H2O <=> di-trans,poly-cis-Undecaprenyl phosphate + Orthophosphate (R05627, EC 3.6.1.27). Catalysed by undecaprenyl-diphosphatase: DYST_03027; undecaprenyl-diphosphatase: DYST_01203.

Other genes on the map:
DYST_02098: monofunctional biosynthetic peptidoglycan transglycosylase [K03814; EC 2.4.99.28]
DYST_03787: penicillin-binding protein 1A [K05366; EC 2.4.99.28, 3.4.16.4]
DYST_04110: penicillin-binding protein 1B [K05365; EC 2.4.99.28, 3.4.16.4]
DYST_00123: penicillin-binding protein 1C [K05367; EC 2.4.99.28]
DYST_02388: penicillin-binding protein 2 [K05515; EC 3.4.16.4]
DYST_03890: penicillin-binding protein 2 [K03587; EC 3.4.16.4]
DYST_02384: D-alanyl-D-alanine carboxypeptidase [K07258; EC 3.4.16.4]
DYST_03849: D-alanyl-D-alanine carboxypeptidase [K07258; EC 3.4.16.4]
DYST_04556: D-alanyl-D-alanine carboxypeptidase/D-alanyl-D-alanine-endopeptidase [K07259; EC 3.4.16.4, 3.4.21.-]
